Hydrogen sulfide biosynthesis in Streptomyces globosus

Class: Sulfur metabolism. Proteins placed by automatic annotation (unreviewed entries).

Sub-pathway: sulfite from sulfate
Step 1 of 3: sulfate adenylyltransferase (EC 2.7.7.4). Genes: cysD (C0216_09355, A0A344TYB7)
  sulfate + ATP + H(+) = adenosine 5'-phosphosulfate + diphosphate [RHEA:18133]
Step 2 of 3: adenylyl-sulfate kinase (EC 2.7.1.25). Genes: cysC (C0216_09360, A0A344TYB8)
  adenosine 5'-phosphosulfate + ATP = 3'-phosphoadenylyl sulfate + ADP + H(+) [RHEA:24152]
